One subsystem of EMBL GEMs Actinoplanes globisporus DSM 43857, a genome-scale metabolic model of Actinoplanes globisporus DSM 43857: 5 reactions and 8 genes.
The model file names no subsystems; reactions are grouped by the subsystem or pathway that their identifiers have in BiGG, VMH, KEGG or MetaCyc, so a group may be only a fragment of its pathway.

reaction | equation | compartment | EC | gene rule | PMID
Methylglyoxal synthase | Dihydroxyacetone phosphate → Methylglyoxal + Phosphate | cytosol | 4.2.3.3 | WP_026205868.1 (can also be spontaneous) | -
Aldose reductase (methylglyoxal) | H+ + Methylglyoxal + Nicotinamide adenine dinucleotide phosphate - reduced → Acetol + Nicotinamide adenine dinucleotide phosphate | cytosol | 1.1.1.- | WP_020511963.1 or WP_026205384.1 or WP_040433156.1 | -
L-Lactaldehyde:NADP+ 1-oxidoreductase | H+ + Methylglyoxal + Nicotinamide adenine dinucleotide phosphate - reduced → L-Lactaldehyde + Nicotinamide adenine dinucleotide phosphate | cytosol | 1.2.1.49 | WP_020515960.1 | -
Lactoylglutathione lyase | Reduced glutathione + Methylglyoxal → (R)-S-Lactoylglutathione | cytosol | 4.4.1.5 | WP_020510463.1 | -
Hydroxyacylglutathione hydrolase | H2O + (R)-S-Lactoylglutathione → Reduced glutathione + H+ + D-Lactate | cytosol | 3.1.2.6 | WP_020517625.1 or WP_026206659.1 | -

Genes: WP_020511963.1, WP_026205384.1, WP_040433156.1, WP_020517625.1, WP_026206659.1, WP_020515960.1, WP_020510463.1, WP_026205868.1

Subsystem: Methylglyoxal Metabolism